One subsystem of 1389922.10 (emmamglass/ProbioticsAndWomensHealth), a genome-scale metabolic model of Achromobacter mucicolens: 10 reactions and 28 genes.
The model file names no subsystems; reactions are grouped by the subsystem or pathway that their identifiers have in BiGG, VMH, KEGG or MetaCyc, so a group may be only a fragment of its pathway.
Identifiers like ais:BUW96_13300 are KEGG genes, often of other species, which seem to stand in for this genome's matching genes.

- Gulonate + NAD <=> 3-Dehydro-L-gulonate + NADH + H+ in the cytosol. L-Gulonate:NAD+ 3-oxidoreductase (EC 1.1.1.45), encoded by ais:BUW96_13300.
- D-Mannonate => H2O + 2-keto-3-deoxygluconate in the cytosol. D-mannonate hydro-lyase (EC 4.2.1.8), encoded by sgl:SG1838 or axx:ERS451415_00517.
- 2-keto-3-deoxygluconate + NAD <=> 2,5-Diketo-3-deoxy-D-gluconate + NADH + H+ in the cytosol. 2-Dehydro-3-deoxy-D-gluconate:NAD+ 5-oxidoreductase (EC 1.1.1.125, 1.1.1.127), encoded by gme:Gmet_2206 or mhyd:GTQ55_16355 or ggh:GHH_c13870 or dei:C4375_12340 or agv:OJF2_57170.
- D-Lyxulose + ATP <=> ADP + H+ + D-Xylulose5-phosphate in the cytosol. Xylulokinase (EC 2.7.1.17), encoded by snr:SNOUR_41080.
- Glucose-1-phosphate + UTP <=> PPi + UDP-glucose in the cytosol. GALU (EC 2.7.7.9), encoded by ais:BUW96_20705 or axn:AX27061_1333.
- L-ribulose-5-phosphate <=> L-Xylulose 5-phosphate in the cytosol. Ribulose Phosphate 3 Epimerase (EC 5.-.-.-, 5.1.3.1, 5.1.3.22), encoded by css:Cst_c09460.
- 2,5-Dioxopentanoate + H2O + NADP <=> NADPH + 2-Oxoglutarate + 2 H+ in the cytosol. 2,5-dioxopentanoate:NADP+ 5-oxidoreductase (EC 1.2.1.26, 1.2.1.3), encoded by hdl:HALDL1_04870 or axo:NH44784_063311 or saln:SALB1_2580 or abd:ABTW07_2160 or asw:CVS48_18130 or asw:CVS48_10235 or sld:T261_0279 or ais:BUW96_03155.
- D-Xylonate => 2-Dehydro-3-deoxy-D-xylonate + H2O in the cytosol. D-Xylonate hydro-lyase (EC 4.2.1.82), encoded by axo:NH44784_038681 or axy:AXYL_02980 or axy:AXYL_04159.
- D-Mannonate + NAD <=> D-Fructuronate + NADH + H+ in the cytosol. D-Mannonate:NAD+ 5-oxidoreductase (EC 1.1.1.57), encoded by adt:APT56_02740 or achb:DVB37_23735.
- D-Altronate => H2O + 2-keto-3-deoxygluconate in the cytosol. D-Altronate Hydro-Lyase (2-Dehydro-3-Deoxy-D-Gluconate-Forming) (EC 4.2.1.7), encoded by odi:ODI_R3816 or ais:BUW96_18750 or ais:BUW96_16365.

Subsystem: Pentose and glucuronate interconversions